One subsystem of EMBL GEMs Streptomyces wuyuanensis CGMCC 4 7042, a genome-scale metabolic model of Streptomyces wuyuanensis CGMCC 4 7042: 5 reactions and 2 genes.
The model file names no subsystems; reactions are grouped by the subsystem or pathway that their identifiers have in BiGG, VMH, KEGG or MetaCyc, so a group may be only a fragment of its pathway.

1. DCPDPS
   Farnesyl diphosphate + 7 Isopentenyl diphosphate → 7 Diphosphate + (E,E,E,E,E,E,E,Z,Z) Decaprenyl diphosphate  (cytosol)

2. UDPDPS2
   Isopentenyl diphosphate + (E,E,E,E,E,E,E,Z,Z) Decaprenyl diphosphate → Diphosphate + Undecaprenyl diphosphate  (cytosol)
   Genes: BLT82_RS20430

3. Decaprenyl synthase, EC 2.5.1.91
   Farnesyl diphosphate + 7 Isopentenyl diphosphate → 7 Diphosphate + All trans Decaprenyl diphosphate  (cytosol)

4. Undecaprenyl-diphosphate synthase
   Isopentenyl diphosphate + All trans Decaprenyl diphosphate → Diphosphate + Undecaprenyl diphosphate  (cytosol)
   Genes: BLT82_RS20430

5. 2C-methyl-D-erythritol 2,4 cyclodiphosphate dehydratase
   2-C-methyl-D-erythritol 2,4-cyclodiphosphate + H+ → 1-hydroxy-2-methyl-2-(E)-butenyl 4-diphosphate + H2O  (cytosol)
   Genes: ispG

Genes: ispG, BLT82_RS20430

Subsystem: Polyprenyl Metabolism